# Vancomycin resistance - Mucilaginibacter sp. cycad4
KEGG pathway muy01502
Organism: Mucilaginibacter sp. cycad4 (Prokaryotes > Bacteria > Bacteroidota > Mucilaginibacter)
The steps and any description are KEGG's general ones. This genome's genes are matched to them by orthology.
Class: Human Diseases > Drug resistance: antimicrobial

Vancomycin (VCM) is a glycopeptide antibiotic agent that inhibits the synthesis of peptidolgycan in the production of bacterial cell walls. It is active in most Gram-positive bacteria and acts by binding to the D-Ala-D-Ala C-terminus of pentapeptide, thus blocking the addition of subunits to the peptidoglycan backbone. The resistance to VCM was first described among enterococci in the late 1980s in Europe. Subsequently, vancomycin-resistant enteococci (VRE) have been observed in many countries. The genes encoding resistance are carried on plasmids that can tranfer themselves from cell to cell and on tranponsons that can jump from plamids to the chromosome. Up to now, at least six resistance operon types are characterized, namely VanA, VanB, VanC, VanD, VanE and VanG. The VanA and VanB operons are detected on plasmids or in the chromosome, whereas the rest are found in the chromosome. In addition, Streptomyces, which is non-pathogenic, non-glycopeptide-producing actinomycete, also shows high-level resistance to VCM. In Streptomyces, novel genes (vanK and vanJ) are characterized with no counterparts found in the resistance clusters of pathogenic bacteria. The expression of vancomycin resistance pathway is induced by the VanS-VanR two component system, and D-Ala-D-Lac or D-Ala-D-Ser dipsipeptides are formed in place of D-Ala-D-Ala dipeptide. Thus, VCM cannot bind to pentadepsipeptide[D-Lac] or pentadepsipeptide[D-Ser]. The D-Ala-D-Lac variation shows high levels of resistance to VCM, especially in VanA type, wheras the D-Ala-D-Ser variation shows low levels of resistance. The modified pepidoglycan can interact with cross-linking enzymes (PBPs), thus cell wall is successfully formed.

## Genes
SNE26_25135: M15 family metallopeptidase [K08641; EC 3.4.13.22]
SNE26_07390: D-alanine--D-alanine ligase [K01921; EC 6.3.2.4]
SNE26_03005: bifunctional UDP-N-acetylmuramoyl-tripeptide:D-alanyl-D-alanine ligase/alanine racemase [K01798; EC 5.1.1.1, 6.3.2.10]
murF (SNE26_25395): (GenBank) UDP-N-acetylmuramoyl-tripeptide--D-alanyl-D-alanine ligase [K01929; EC 6.3.2.10]
mraY (SNE26_18870): (GenBank) phospho-N-acetylmuramoyl-pentapeptide-transferase [K01000; EC 2.7.8.13]
murG (SNE26_18855): (GenBank) undecaprenyldiphospho-muramoylpentapeptide beta-N-acetylglucosaminyltransferase [K02563; EC 2.4.1.227]
